Organism: Halopseudomonas xinjiangensis. Proteins placed by automatic annotation (unreviewed entries).

Sub-pathway: acetyl-CoA from acetate
Step 1 of 2: acetate kinase (EC 2.7.2.1). Genes: ackA (SAMN05216421_0187, A0A1H1LJP5)
  acetate + ATP = acetyl phosphate + ADP [RHEA:11352]
Step 2 of 2: phosphate acetyltransferase (EC 2.3.1.8). Genes: SAMN05216421_0186 (A0A1H1LJ45)
  acetyl-CoA + phosphate = acetyl phosphate + CoA [RHEA:19521]

Pathway: acetyl-CoA biosynthesis (metabolic intermediate biosynthesis) in Halopseudomonas xinjiangensis.
